EMBL GEMs Nocardia vinacea NBRC 16497: Nucleotide Salvage Pathway
Organism: Nocardia vinacea NBRC 16497
102 reactions and 70 genes.
The model file names no subsystems; reactions are grouped by the subsystem or pathway that their identifiers have in BiGG, VMH, KEGG or MetaCyc, so a group may be only a fragment of its pathway.

- Adenosine + H+ + H2O -> Inosine + Ammonium in the cytosol. Adenosine deaminase (EC 3.5.4.4), encoded by WP_040686876.1 or WP_040687372.1.
- H2O + Inosine -> Hypoxanthine + D-Ribose in the cytosol. Inosine hydrolase (EC 3.2.2.8), encoded by WP_040690082.1.
- H2O + Hypoxanthine + NAD+ -> H+ + NADH + Xanthine in the cytosol. Hypoxanthine dehydrogenase (EC 1.17.1.4), encoded by WP_040699317.1 or WP_051182017.1.
- Phosphate + Xanthosine <-> Alpha-D-Ribose 1-phosphate + Xanthine in the cytosol. Purine-nucleoside phosphorylase (Xanthosine) (EC 2.4.2.1), encoded by WP_040686890.1.
- Adenosine + Phosphate <-> Adenine + Alpha-D-Ribose 1-phosphate in the cytosol. Purine-nucleoside phosphorylase (Adenosine) (EC 2.4.2.1), encoded by WP_040686890.1.
- Adenine + H+ + H2O -> Hypoxanthine + Ammonium in the cytosol. Adenine deaminase (EC 3.5.4.2), encoded by WP_040694491.1.
- Hypoxanthine + 5-Phospho-alpha-D-ribose 1-diphosphate -> IMP + Diphosphate in the cytosol. Hypoxanthine phosphoribosyltransferase (Hypoxanthine) (EC 2.4.2.8), encoded by WP_040686151.1 or WP_040689736.1.
- Inosine + Phosphate <-> Hypoxanthine + Alpha-D-Ribose 1-phosphate in the cytosol. Purine-nucleoside phosphorylase (Inosine) (EC 2.4.2.15), encoded by WP_040686890.1.
- Deoxyinosine + Phosphate <-> 2-Deoxy-D-ribose 1-phosphate + Hypoxanthine in the cytosol. Purine-nucleoside phosphorylase (Deoxyinosine) (EC 2.4.2.4), encoded by WP_040686890.1.
- Deoxyadenosine + Phosphate <-> 2-Deoxy-D-ribose 1-phosphate + Adenine in the cytosol. Purine-nucleoside phosphorylase (Deoxyadenosine) (EC 2.4.2.1), encoded by WP_040686890.1.
- Deoxyguanosine + Phosphate <-> 2-Deoxy-D-ribose 1-phosphate + Guanine in the cytosol. Purine-nucleoside phosphorylase (Deoxyguanosine) (EC 2.4.2.4), encoded by WP_040686890.1.
- Phosphate + Thymidine <-> 2-Deoxy-D-ribose 1-phosphate + Thymine in the cytosol. Thymidine phosphorylase (EC 2.4.2.4), encoded by WP_051181612.1.
- Guanine + 5-Phospho-alpha-D-ribose 1-diphosphate -> GMP + Diphosphate in the cytosol. Guanine phosphoribosyltransferase (EC 2.4.2.8), encoded by WP_040689736.1.
- ATP + GMP <-> ADP + GDP in the cytosol. Guanylate kinase (GMP:ATP) (EC 2.7.4.8), encoded by WP_040692161.1.
- Guanosine + Phosphate <-> Guanine + Alpha-D-Ribose 1-phosphate in the cytosol. Purine-nucleoside phosphorylase (Guanosine) (EC 2.4.2.15), encoded by WP_040686890.1.
- Adenine + 5-Phospho-alpha-D-ribose 1-diphosphate -> AMP + Diphosphate in the cytosol. Adenine phosphoribosyltransferase (EC 2.4.2.8), encoded by WP_051182229.1.
- H2O + NAD+ + Xanthine -> H+ + NADH + Urate in the cytosol. Xanthine dehydrogenase (EC 1.17.1.4), encoded by WP_040699317.1 or WP_040700029.1 or WP_051182017.1.
- 5-Phospho-alpha-D-ribose 1-diphosphate + Xanthine -> Diphosphate + Xanthosine 5'-phosphate in the cytosol. Xanthine phosphoribosyltransferase (EC 2.4.2.8), encoded by WP_040689736.1.
- AMP + ATP <-> 2 ADP in the cytosol. Adenylate kinase (EC 2.7.4.3), encoded by WP_040686602.1.
- AMP + GTP <-> ADP + GDP in the cytosol. Adentylate kinase (GTP) (EC 2.7.4.4), encoded by WP_040686602.1.
- ATP -> CAMP + Diphosphate in the cytosol. Adenylate cyclase (EC 4.6.1.1), encoded by WP_040690573.1 or WP_040698767.1 or WP_051181198.1 or WP_051182652.1.
- CAMP + H2O -> AMP + H+ in the cytosol. 3',5'-cyclic-nucleotide phosphodiesterase (EC 3.1.4.53), encoded by WP_040695310.1 or WP_051182549.1.
- Adenosine + ATP -> ADP + AMP + H+ in the cytosol. Adenosine kinase (EC 2.7.1.74), encoded by WP_040688527.1.
- 2 ATP + H+ -> P1,P4-Bis(5'-adenosyl) tetraphosphate + Diphosphate in the cytosol. Ap4A synthetase (EC 2.7.7), encoded by WP_040686192.1.
- P1,P4-Bis(5'-adenosyl) tetraphosphate + H2O -> 2 ADP + 2 H+ in the cytosol. Ap4A hydrolase (EC 3.6.1.41), encoded by WP_040687667.1 or WP_051182237.1.
- ATP + H+ + H2O -> ITP + Ammonium in the cytosol. ATP amine hydrolysis (spontaneous) (EC 3.5.4.18), spontaneous (no gene).
- AMP + ITP <-> ADP + IDP in the cytosol. Adentylate kinase (ITP), encoded by WP_040686602.1.
- H2O + ITP -> H+ + IDP + Phosphate in the cytosol. Nucleoside-triphosphatase (ITP) (EC 3.6.1.5), encoded by WP_040685855.1.
- H2O + ITP -> H+ + IMP + Diphosphate in the cytosol. Nucleoside triphosphate pyrophosphorylase (itp) (EC 3.6.1.8), encoded by WP_040687194.1 or WP_083898189.1.
- Cytosine + H+ + H2O -> Ammonium + Uracil in the cytosol. Cytosine deaminase (EC 3.5.4.1), encoded by WP_040685963.1 or WP_040693107.1.
- H+ + NADH + O2 + Uracil -> NAD+ + Ureidoacrylate peracid in the cytosol. Pyrimidine oxygenase, encoded by (WP_040686242.1 and WP_040691299.1) or (WP_040686242.1 and WP_040693293.1) or (WP_040691299.1 and WP_040699232.1) or (WP_040693293.1 and WP_040699232.1).
- H2O + Ureidoacrylate peracid -> Carbamate + H+ + Peroxyaminoacrylate in the cytosol. Peroxyureidoacrylate hydrolase (EC 3.5.1.110), encoded by WP_040697590.1 or WP_040699757.1.
- Carbamate + 2 H+ -> CO2 + Ammonium in the cytosol. Carbamate deaminase (EC 4.2.1.104), spontaneous (no gene).
- NADH + Peroxyaminoacrylate -> 3-Aminoacrylate + H2O + NAD+ in the cytosol. Peroxyaminoacrylate reductase, encoded by WP_040685921.1.
- 3-Aminoacrylate + H+ + H2O -> Malonate semialdehyde + Ammonium in the cytosol. 3-aminoacrylate hydrolase (EC 3.5.1.-), encoded by WP_040686095.1 or WP_040686097.1.
- 5-Phospho-alpha-D-ribose 1-diphosphate + Uracil -> Diphosphate + UMP in the cytosol. Uracil phosphoribosyltransferase (EC 2.4.2.9), encoded by WP_040686884.1 or WP_085998573.1.
- H2O + UMP -> Phosphate + Uridine in the cytosol. 5'-nucleotidase (UMP) (EC 3.1.3.5), encoded by WP_040701667.1.
- ATP + Uridine -> ADP + H+ + UMP in the cytosol. Uridine kinase  ATPUridine (EC 2.7.1.48), encoded by WP_040690450.1 or WP_040695557.1 or WP_085998581.1.
- ATP + UMP <-> ADP + UDP in the cytosol. UMP kinase (EC 2.7.4.4), encoded by WP_040689390.1 or WP_040693231.1.
- GTP + Uridine -> GDP + H+ + UMP in the cytosol. Uridine kinase (GTP:Uridine) (EC 2.7.1.48), encoded by WP_040690450.1 or WP_040695557.1 or WP_085998581.1.
- Cytidine + H+ + H2O -> Ammonium + Uridine in the cytosol. Cytidine deaminase (EC 3.5.4.5), encoded by WP_040686836.1.
- ATP + Cytidine -> ADP + CMP + H+ in the cytosol. ATP:cytidine 5'-phosphotransferase (EC 2.7.1.48), encoded by WP_040690450.1 or WP_040695557.1 or WP_085998581.1.
- Cytidine + GTP -> CMP + GDP + H+ in the cytosol. Cytidine kinase (GTP) (EC 2.7.1.48), encoded by WP_040690450.1 or WP_040695557.1 or WP_085998581.1.
- ATP + CMP <-> ADP + CDP in the cytosol. Cytidylate kinase (CMP) (EC 2.7.4.25), encoded by WP_040689390.1.
- ATP + CDP <-> ADP + CTP in the cytosol. Nucleoside-diphosphate kinase (ATP:CDP) (EC 2.7.4.6), encoded by WP_040687718.1.
- CTP + H2O -> CDP + H+ + Phosphate in the cytosol. Nucleoside-triphosphatase (CTP) (EC 3.6.1.5), encoded by WP_040685855.1.
- CDP + Reduced thioredoxin -> DCDP + H2O + Oxidized thioredoxin in the cytosol. Ribonucleoside-diphosphate reductase (CDP) (EC 1.17.4.1), encoded by WP_040688945.1 or WP_040697776.1 or (WP_040693928.1 and WP_040693939.1).
- ATP + DCMP <-> ADP + DCDP in the cytosol. Cytidylate kinase (dCMP) (EC 2.7.4.25), encoded by WP_040689390.1.
- ATP + DCDP <-> ADP + DCTP in the cytosol. Nucleoside-diphosphate kinase (ATP:dCDP) (EC 2.7.4.6), encoded by WP_040687718.1.
- DCTP + H+ + H2O -> DUTP + Ammonium in the cytosol. DCTP deaminase (EC 3.5.4.13), encoded by WP_040697087.1.
- DUTP + H2O -> DUMP + H+ + Diphosphate in the cytosol. DUTP diphosphatase (EC 3.6.1.23), encoded by WP_040692540.1 or WP_083898189.1.
- DUMP + H2O -> Deoxyuridine + Phosphate in the cytosol. 5'-nucleotidase (dUMP) (EC 3.1.3.89), encoded by WP_040701667.1.
- ATP + Deoxyuridine -> ADP + DUMP + H+ in the cytosol. Deoxyuridine kinase (ATP:Deoxyuridine) (EC 2.7.1.21), no gene assigned.
- DUMP + 5,10-Methylenetetrahydrofolate -> 7,8-Dihydrofolate + DTMP in the cytosol. Thymidylate synthase (EC 2.1.1.45), encoded by WP_040695488.1.
- ATP + DTMP <-> ADP + DTDP in the cytosol. DTMP kinase (EC 2.7.4.9), encoded by WP_040694901.1.
- ATP + DTDP <-> ADP + DTTP in the cytosol. Nucleoside-diphosphate kinase (ATP:dTDP) (EC 2.7.4.6), encoded by WP_040687718.1.
- DTTP + H2O -> DTMP + H+ + Diphosphate in the cytosol. Nucleoside triphosphate pyrophosphorylase (dttp) (EC 3.6.1.19), encoded by WP_083898189.1.
- DTMP + H2O -> Phosphate + Thymidine in the cytosol. 5'-nucleotidase (dTMP) (EC 3.1.3.89), encoded by WP_040701667.1.
- ATP + DUDP <-> ADP + DUTP in the cytosol. Nucleoside-diphosphate kinase (ATP:dUDP) (EC 2.7.4.6), encoded by WP_040687718.1.
- DCTP + H2O -> DCMP + H+ + Diphosphate in the cytosol. Nucleoside triphosphate pyrophosphorylase (dctp) (EC 3.6.1.65), encoded by WP_040700432.1 or WP_083898189.1.
- CTP + H2O -> CMP + H+ + Diphosphate in the cytosol. Nucleoside triphosphate pyrophosphorylase (ctp) (EC 3.6.1.8), encoded by WP_040700432.1 or WP_083898189.1.
- CTP + Reduced thioredoxin -> DCTP + H2O + Oxidized thioredoxin in the cytosol. Ribonucleoside triphosphate reductase  CTP (EC 1.17.4.2), encoded by WP_085998742.1.
- CTP + Flavodoxin (reduced) - obsolete -> DCTP + H2O + Flavodoxin (oxidized) - obsolete in the cytosol. Ribonucleoside-triphosphate reductase (CTP) (flavodoxin), no gene assigned.
- Deoxyadenosine + H+ + H2O -> Deoxyinosine + Ammonium in the cytosol. Deoxyadenosine deaminase (EC 3.5.4.4), encoded by WP_040687372.1.
- 2 GTP -> 2 Diphosphate + Cyclic diguanosine monophosphate in the cytosol. Diguanylate cyclase, encoded by WP_040685748.1 or WP_040686649.1 or WP_040694898.1 or WP_040697116.1 or WP_051182402.1 or WP_051183306.1.
- GTP + 2 H2O -> GMP + 2 H+ + 2 Phosphate in the cytosol. GTP diphosphohydrolase (EC 3.6.1.5), encoded by WP_040692327.1.
- GTP + H+ + H2O -> Ammonium + XTP in the cytosol. GTP amine hydrolysis (spontaneous), spontaneous (no gene).
- H2O + XTP -> H+ + Diphosphate + Xanthosine 5'-phosphate in the cytosol. Nucleoside triphosphate pyrophosphorylase (xtp) (EC 3.6.1.66), encoded by WP_040687194.1.
- GTP -> 3',5'-Cyclic GMP + Diphosphate in the cytosol. Guanylate cyclase (EC 4.6.1.2), encoded by WP_040690573.1.
- 3',5'-Cyclic GMP + H2O -> GMP + H+ in the cytosol. 3',5'-cyclic-nucleotide phosphodiesterase (EC 3.1.4.35), encoded by WP_040695310.1.
- H2O + 5-Phosphoguanylyl(3->5)guanosine -> 2 GMP + H+ in the cytosol. Linear diguanylate phosphodiesterase, no gene assigned.
- ATP + GDP <-> ADP + GTP in the cytosol. Nucleoside-diphosphate kinase (ATP:GDP) (EC 2.7.4.6), encoded by WP_040687718.1.
- ATP + UDP <-> ADP + UTP in the cytosol. Nucleoside-diphosphate kinase (ATP:UDP) (EC 2.7.4.6), encoded by WP_040687718.1.
- H2O + UTP -> H+ + Diphosphate + UMP in the cytosol. Nucleoside triphosphate pyrophosphorylase (utp) (EC 3.6.1.8), encoded by WP_083898189.1.
- Reduced thioredoxin + UTP -> DUTP + H2O + Oxidized thioredoxin in the cytosol. Ribonucleoside triphosphate reductase  UTP (EC 1.17.4.2), encoded by WP_085998742.1.
- ATP + H+ + Nicotinate D-ribonucleotide <-> Deamino-NAD+ + Diphosphate in the cytosol. Nicotinate-nucleotide adenylyltransferase (EC 2.7.7.18), encoded by WP_051181771.1.
- H2O + Xanthosine 5'-phosphate -> Phosphate + Xanthosine in the periplasm. 5'-nucleotidase (XMP) (EC 3.1.3.5), encoded by WP_040701494.1.
- H2O + IMP -> Inosine + Phosphate in the periplasm. 5'-nucleotidase (IMP) (EC 3.1.3.5), encoded by WP_040701494.1.
- H2O + UMP -> Phosphate + Uridine in the periplasm. 5'-nucleotidase (UMP) (EC 3.1.3.5), encoded by WP_040701494.1.
- DCMP + H2O -> Deoxycytidine + Phosphate in the periplasm. 5'-nucleotidase (dCMP) (EC 3.1.3.89), encoded by WP_040701494.1.
- CMP + H2O -> Cytidine + Phosphate in the periplasm. 5'-nucleotidase (CMP) (EC 3.1.3.91), encoded by WP_040701494.1.
- DTMP + H2O -> Phosphate + Thymidine in the periplasm. 5'-nucleotidase (dTMP) (EC 3.1.3.89), encoded by WP_040701494.1.
- DAMP + H2O -> Deoxyadenosine + Phosphate in the periplasm. 5'-nucleotidase (dAMP) (EC 3.1.3.89), encoded by WP_040701494.1.
- AMP + H2O -> Adenosine + Phosphate in the periplasm. 5'-nucleotidase (AMP) (EC 3.1.3.5), encoded by WP_040701494.1.
- DGMP + H2O -> Deoxyguanosine + Phosphate in the periplasm. 5'-nucleotidase (dGMP) (EC 3.1.3.89), encoded by WP_040701494.1.
- GMP + H2O -> Guanosine + Phosphate in the periplasm. 5'-nucleotidase (GMP) (EC 3.1.3.5), encoded by WP_040701494.1.
- GTP + H2O -> GDP + H+ + Phosphate in the cytosol. Nucleoside-triphosphatase (GTP) (EC 3.6.5.6), encoded by WP_040685855.1.
- GTP + H2O -> GMP + H+ + Diphosphate in the cytosol. Nucleoside triphosphate pyrophosphorylase (gtp) (EC 3.6.1.8), encoded by WP_040686221.1 or WP_083898189.1.
- ATP + H2O -> AMP + H+ + Diphosphate in the cytosol. Nucleoside triphosphate pyrophosphorylase (atp) (EC 3.6.1.8), encoded by WP_083898189.1.
- GTP + H2O -> Guanosine + Inorganic triphosphate in the cytosol. Nucleoside triphosphate tripolyhydrolase, encoded by WP_040688046.1.
- ADP + Reduced thioredoxin -> DADP + H2O + Oxidized thioredoxin in the cytosol. Ribonucleoside-diphosphate reductase (ADP) (EC 1.17.4.1), encoded by WP_040688945.1 or WP_040697776.1.
- ATP + DAMP <-> ADP + DADP in the cytosol. Deoxyadenylate kinase (EC 2.7.4.3), encoded by WP_040697849.1.
- ATP + DADP <-> ADP + DATP in the cytosol. Nucleoside-diphosphate kinase (ATP:dADP) (EC 2.7.4.6), encoded by WP_040687718.1.
- DATP + H2O -> DAMP + H+ + Diphosphate in the cytosol. Nucleoside triphosphate pyrophosphorylase (datp) (EC 3.6.1.19), encoded by WP_083898189.1.
- GDP + Reduced thioredoxin -> DGDP + H2O + Oxidized thioredoxin in the cytosol. Ribonucleoside-diphosphate reductase (GDP) (EC 1.17.4.1), encoded by WP_040688945.1 or WP_040697776.1 or (WP_040693928.1 and WP_040693939.1).
- ATP + DGMP <-> ADP + DGDP in the cytosol. Deoxyguanylate kinase (dGMP:ATP) (EC 2.7.4.8), encoded by WP_040692161.1.
- ATP + DGDP <-> ADP + DGTP in the cytosol. Nucleoside-diphosphate kinase (ATP:dGDP) (EC 2.7.4.6), encoded by WP_040687718.1.
- DGTP + H2O -> DGMP + H+ + Diphosphate in the cytosol. Nucleoside triphosphate pyrophosphorylase (dgtp) (EC 3.6.1.19), encoded by WP_040686221.1 or WP_083898189.1.
- DGTP + H2O -> Deoxyguanosine + Inorganic triphosphate in the cytosol. Nucleoside triphosphate tripolyhydrolase (EC 3.1.5.1), encoded by WP_040688046.1.
- Reduced thioredoxin + UDP -> DUDP + H2O + Oxidized thioredoxin in the cytosol. Ribonucleoside-diphosphate reductase (UDP) (EC 1.17.4.1), encoded by WP_040688945.1 or WP_040697776.1.
- ATP + Reduced thioredoxin -> DATP + H2O + Oxidized thioredoxin in the cytosol. Ribonucleoside triphosphate reductase  ATP (EC 1.17.4.2), encoded by WP_085998742.1.
- GTP + Reduced thioredoxin -> DGTP + H2O + Oxidized thioredoxin in the cytosol. Ribonucleoside triphosphate reductase  GTP (EC 1.17.4.2), encoded by WP_085998742.1.

Genes: WP_040686095.1, WP_040686097.1, WP_040686876.1, WP_040687372.1, WP_040694491.1, WP_040686602.1, WP_040690573.1, WP_040698767.1, WP_051181198.1, WP_051182652.1, WP_040688527.1, WP_051182229.1, WP_040687667.1, WP_051182237.1, WP_040686192.1, WP_040685963.1, WP_040693107.1, WP_040686836.1, WP_040690450.1, WP_040695557.1, WP_085998581.1, WP_040689390.1, WP_040697849.1, WP_040697087.1, WP_040692161.1, WP_040685748.1, WP_040686649.1, WP_040694898.1, WP_040697116.1, WP_051182402.1, WP_051183306.1, WP_040694901.1, WP_040692540.1, WP_083898189.1, WP_040692327.1, WP_040689736.1, WP_040699317.1, WP_051182017.1, WP_040686151.1, WP_040690082.1, WP_040687718.1, WP_051181771.1, WP_040701667.1, WP_040701494.1, WP_040685855.1, WP_040686221.1, WP_040687194.1, WP_040700432.1, WP_040688046.1, WP_040695310.1, WP_051182549.1, WP_040685921.1, WP_040686890.1, WP_040686242.1, WP_040691299.1, WP_040693293.1, WP_040699232.1, WP_040688945.1, WP_040697776.1, WP_040693928.1, WP_040693939.1, WP_085998742.1, WP_051181612.1, WP_040695488.1, WP_040693231.1, WP_040686884.1, WP_085998573.1, WP_040697590.1, WP_040699757.1, WP_040700029.1